Organism: Equus caballus

Receptors in cell-cell communication lists:
DDR1: listed by ConnectomeDB2025; inferred from the human pair; PMID 9659900
DDR2: listed by ConnectomeDB2025; inferred from the human pair; PMID 9659900

Ligand: COL5A2